# Starch and sucrose metabolism - Prauserella marina
KEGG pathway pmad00500
Organism: Prauserella marina (Prokaryotes > Bacteria > Actinomycetota > Prauserella)
The steps and any description are KEGG's general ones. This genome's genes are matched to them by orthology.
Class: Metabolism > Carbohydrate metabolism

Glycogen biosynthesis, glucose-1P => glycogen/starch (module M00854, complete in this genome)
(1) D-Glucose 1-phosphate => UDP-glucose. UTP + D-Glucose 1-phosphate <=> Diphosphate + UDP-glucose (R00289, EC 2.7.7.9). Catalysed by UTP--glucose-1-phosphate uridylyltransferase: BAY61_27365.
(2) UDP-glucose => Amylose. UDP-glucose + Amylose <=> UDP + Amylose (R00292, EC 2.4.1.11). Catalysed by glycogen synthase: BAY61_24085.
(3) From the substrate of step 1: D-Glucose 1-phosphate => ADP-glucose. Reaction R00948. No gene is listed for this step.
(4) ADP-glucose => Amylose. Reaction R02421. No gene is listed for this step.
(5) Amylose <=> Starch (R02110, EC 2.4.1.18). Catalysed by 1,4-alpha-glucan branching enzyme: BAY61_24075.

Further reactions
* Starch => D-Glucose 1-phosphate. Starch + Orthophosphate <=> Amylose + D-Glucose 1-phosphate (R02111, EC 2.4.1.1). Catalysed by glycogen phosphorylase: BAY61_24320.
* D-Glucose 1-phosphate => CDP-glucose. CTP + D-Glucose 1-phosphate <=> Diphosphate + CDP-glucose (R00956, EC 2.7.7.33). Catalysed by glucose-1-phosphate cytidylyltransferase: BAY61_02265.
* D-Glucose => D-Glucose 6-phosphate. ATP + D-Glucose <=> ADP + D-Glucose 6-phosphate (R00299, EC 2.7.1.2). Catalysed by glucokinase: BAY61_10705.
* alpha,alpha-Trehalose => D-Glucose + beta-D-Glucose 1-phosphate. alpha,alpha-Trehalose + Orthophosphate <=> D-Glucose + beta-D-Glucose 1-phosphate (R02727, EC 2.4.1.64). Catalysed by alpha,alpha-trehalose phosphorylase: BAY61_19145, BAY61_23185.
* D-Glucose 6-phosphate <=> D-Fructose 6-phosphate (R00771, EC 5.3.1.9). Catalysed by glucose-6-phosphate isomerase: BAY61_19750.
* UDP-glucose + D-Glucose 6-phosphate => alpha,alpha'-Trehalose 6-phosphate. UDP-glucose + alpha-D-Glucose 6-phosphate <=> UDP + alpha,alpha'-Trehalose 6-phosphate (R02737, EC 2.4.1.15). Catalysed by trehalose 6-phosphate synthase: BAY61_28675.
* alpha,alpha-Trehalose => alpha,alpha'-Trehalose 6-phosphate. alpha,alpha-Trehalose + Protein N(pi)-phospho-L-histidine <=> alpha,alpha'-Trehalose 6-phosphate + Protein histidine (R02780, EC 2.7.1.201). Catalysed by sugar PTS system EIIA component: BAY61_20145.
* Cellobiose => D-Glucose. Cellobiose + H2O <=> 2 D-Glucose (R00306, EC 3.2.1.21). Catalysed by beta-glucosidase: BAY61_17360.
* Cellodextrin => Cellobiose + D-Glucose. Cellodextrin + (n-2) H2O <=> (n-2) D-Glucose + Cellobiose (R02887, EC 3.2.1.21). Catalysed by beta-glucosidase: BAY61_17360.
* Maltose => D-Glucose. Maltose + H2O <=> 2 D-Glucose (R00028, EC 3.2.1.20). Catalysed by alpha-glucosidase: BAY61_08520, BAY61_30295.
* Maltose => Maltose 6'-phosphate. Protein N(pi)-phospho-L-histidine + Maltose <=> Protein histidine + Maltose 6'-phosphate (R04111, EC 2.7.1.208). Catalysed by sugar PTS system EIIA component: BAY61_20145.
* Sucrose => D-Glucose + D-Fructose. Sucrose + H2O <=> D-Fructose + D-Glucose (R00801, EC 3.2.1.20). Catalysed by alpha-glucosidase: BAY61_08520, BAY61_30295.
* D-Fructose => D-Fructose 6-phosphate. ATP + D-Fructose <=> ADP + D-Fructose 6-phosphate (R00760, EC 2.7.1.4). Catalysed by fructokinase: BAY61_27745.
* beta-D-Glucoside => D-Glucose. beta-D-Glucoside + H2O <=> D-Glucose + ROH (R03527, EC 3.2.1.21). Catalysed by beta-glucosidase: BAY61_17360.

Modules complete in this genome
* Glycogen biosynthesis, glucose-1P => glycogen/starch (M00854)
